# Vesicle trafficking > post-Golgi trafficking > target membrane fusion > membrane fusion complexes > Qb-type SNARE components > GOS-group component

Organism: Eragrostis curvula
Source: MapMan bin assignment (PLAZA 5.0)

Genes assigned to this bin (3):
- EJB05_25388
- EJB05_48890
- EJB05_43017

Identifier: 22.3.5.1.2.3
Parent bin: Vesicle trafficking > post-Golgi trafficking > target membrane fusion > membrane fusion complexes > Qb-type SNARE components
